Peptidoglycan biosynthesis in Tolumonas osonensis

Class: Cell wall biogenesis. Proteins placed by automatic annotation (unreviewed entries).

Member: D-alanine--D-alanine ligase (EC 6.3.2.4). Genes: ddl (HNR75_002781, A0A841GCF4)
  2 D-alanine + ATP = D-alanyl-D-alanine + ADP + phosphate + H(+) [RHEA:11224]
Member: UDP-N-acetylmuramate dehydrogenase (EC 1.3.1.98). Genes: murB (HNR75_002570, A0A841GNE2)
  UDP-N-acetyl-alpha-D-muramate + NADP(+) = UDP-N-acetyl-3-O-(1-carboxyvinyl)-alpha-D-glucosamine + NADPH + H(+) [RHEA:12248]
Member: glutamate racemase (EC 5.1.1.3). Genes: murI (HNR75_002351, A0A841GRT4)
  L-glutamate = D-glutamate [RHEA:12813]
Member: UDP-N-acetylmuramoyl-L-alanine--D-glutamate ligase (EC 6.3.2.9). Genes: murD (HNR75_000238, A0A841GLJ9)
  UDP-N-acetyl-alpha-D-muramoyl-L-alanine + D-glutamate + ATP = UDP-N-acetyl-alpha-D-muramoyl-L-alanyl-D-glutamate + ADP + phosphate + H(+) [RHEA:16429]
Member: UDP-N-acetylglucosamine 1-carboxyvinyltransferase (EC 2.5.1.7). Genes: murA (HNR75_002688, A0A841GFL0)
  phosphoenolpyruvate + UDP-N-acetyl-alpha-D-glucosamine = UDP-N-acetyl-3-O-(1-carboxyvinyl)-alpha-D-glucosamine + phosphate [RHEA:18681]
Member: UDP-N-acetylmuramate--L-alanine ligase (EC 6.3.2.8). Genes: murC (HNR75_000235, A0A841GHK6)
  UDP-N-acetyl-alpha-D-muramate + L-alanine + ATP = UDP-N-acetyl-alpha-D-muramoyl-L-alanine + ADP + phosphate + H(+) [RHEA:23372]
Member: UDP-N-acetylmuramoyl-L-alanyl-D-glutamate--2,6-diaminopimelate ligase (EC 6.3.2.13). Genes: murE (HNR75_000241, A0A841GCT3)
  UDP-N-acetyl-alpha-D-muramoyl-L-alanyl-D-glutamate + meso-2,6-diaminopimelate + ATP = UDP-N-acetyl-alpha-D-muramoyl-L-alanyl-gamma-D-glutamyl-meso-2,6-diaminopimelate + ADP + phosphate + H(+) [RHEA:23676]
Member: peptidoglycan glycosyltransferase (EC 2.4.99.28). Genes: HNR75_001096 (A0A841G7X5), HNR75_000042 (A0A841G987), mrdB (HNR75_002607, A0A841GBY7), mtgA (HNR75_001827, A0A841GD84), ftsW (HNR75_000237, A0A841GIN9)
  [GlcNAc-(1->4)-Mur2Ac(oyl-L-Ala-gamma-D-Glu-L-Lys-D-Ala-D-Ala)](n)-di-trans,octa-cis-undecaprenyl diphosphate + beta-D-GlcNAc-(1->4)-Mur2Ac(oyl-L-Ala-gamma-D-Glu-L-Lys-D-Ala-D-Ala)-di-trans,octa-cis-undecaprenyl diphosphate = [GlcNAc-(1->4)-Mur2Ac(oyl-L-Ala-gamma-D-Glu-L-Lys-D-Ala-D-Ala)](n+1)-di-trans,octa-cis-undecaprenyl diphosphate + di-trans,octa-cis-undecaprenyl diphosphate + H(+) [RHEA:23708]
Member: UDP-N-acetylmuramoyl-tripeptide--D-alanyl-D-alanine ligase (EC 6.3.2.10). Genes: murF (HNR75_000240, A0A841GG99)
  D-alanyl-D-alanine + UDP-N-acetyl-alpha-D-muramoyl-L-alanyl-gamma-D-glutamyl-meso-2,6-diaminopimelate + ATP = UDP-N-acetyl-alpha-D-muramoyl-L-alanyl-gamma-D-glutamyl-meso-2,6-diaminopimeloyl-D-alanyl-D-alanine + ADP + phosphate + H(+) [RHEA:28374]
Member: phospho-N-acetylmuramoyl-pentapeptide-transferase (EC 2.7.8.13). Genes: mraY (HNR75_000239, A0A841G5G8)
  UDP-N-acetyl-alpha-D-muramoyl-L-alanyl-gamma-D-glutamyl-meso-2,6-diaminopimeloyl-D-alanyl-D-alanine + di-trans,octa-cis-undecaprenyl phosphate = di-trans,octa-cis-undecaprenyl diphospho-N-acetyl-alpha-D-muramoyl-L-alanyl-D-glutamyl-meso-2,6-diaminopimeloyl-D-alanyl-D-alanine + UMP [RHEA:28386]
Member: undecaprenyldiphospho-muramoylpentapeptide beta-N-acetylglucosaminyltransferase (EC 2.4.1.227). Genes: murG (HNR75_000236, A0A841GGJ1)
  di-trans,octa-cis-undecaprenyl diphospho-N-acetyl-alpha-D-muramoyl-L-alanyl-D-glutamyl-meso-2,6-diaminopimeloyl-D-alanyl-D-alanine + UDP-N-acetyl-alpha-D-glucosamine = di-trans,octa-cis-undecaprenyl diphospho-[N-acetyl-alpha-D-glucosaminyl-(1->4)]-N-acetyl-alpha-D-muramoyl-L-alanyl-D-glutamyl-meso-2,6-diaminopimeloyl-D-alanyl-D-alanine + UDP + H(+) [RHEA:31227]
Other members. Genes: HNR75_000132 (A0A841G9G6), ftsI (HNR75_000242, A0A841G9S1), HNR75_000471 (A0A841GDD0), murJ (HNR75_002718, A0A841GFN7), mrdA (HNR75_002606, A0A841GGG5), HNR75_002611 (A0A841GQ53), HNR75_002889 (A0A841GQS8)
